Mineral Nutrition
Eucalyptus grandis, MapMan bin assignment (MapMan 3, Phytozome 201)

Identifier: 14.1001
Parent bin: S-assimilation

Genes assigned to this bin (1):
- sulfate
